Pathway: Naphthalene degradation - Tahibacter amnicola
KEGG pathway tamn00626
Organism: Tahibacter amnicola (Prokaryotes > Bacteria > other Gammaproteobacteria > Tahibacter)
Projected from a reference pathway through KEGG orthologs, so not all of it need apply to this organism.
Class: Metabolism > Xenobiotics biodegradation and metabolism

Reactions:
- 1-Hydroxymethylnaphthalene => 1-Naphthaldehyde. 1-Hydroxymethylnaphthalene + NAD+ <=> 1-Naphthaldehyde + NADH + H+ (R06917, EC 1.1.1.1). Catalysed by S-(hydroxymethyl)glutathione dehydrogenase / alcohol dehydrogenase: N4264_00645.
- (2-Naphthyl)methanol => 2-Naphthaldehyde. (2-Naphthyl)methanol + NAD+ <=> 2-Naphthaldehyde + NADH + H+ (R06927, EC 1.1.1.1). Catalysed by S-(hydroxymethyl)glutathione dehydrogenase / alcohol dehydrogenase: N4264_00645.
